MapMan bin: Secondary metabolism > terpenoids > methylerythritol phosphate (MEP) pathway
Species: Cucumis sativus L.
Database: MapMan bin assignment (PLAZA 5.0)
Identifier: 9.1.2
Parent bin: Secondary metabolism > terpenoids
Child terms with annotated genes: Secondary metabolism > terpenoids > methylerythritol phosphate (MEP) pathway > 1-deoxy-d-xylulose 5-phosphate import (2); Secondary metabolism > terpenoids > methylerythritol phosphate (MEP) pathway > 1-deoxy-D-xylulose 5-phosphate synthase (DXS) (4); Secondary metabolism > terpenoids > methylerythritol phosphate (MEP) pathway > 1-deoxy-D-xylulose 5-phosphate reductase (DXR) (1); Secondary metabolism > terpenoids > methylerythritol phosphate (MEP) pathway > 4-diphosphocytidyl-2-C-methyl-D-erythritol synthase (1); Secondary metabolism > terpenoids > methylerythritol phosphate (MEP) pathway > 4-diphosphocytidyl-2-C-methyl-D-erythritol kinase (1); Secondary metabolism > terpenoids > methylerythritol phosphate (MEP) pathway > 2-C-methyl-D-erythritol 2,4-cyclodiphosphate synthase (1); Secondary metabolism > terpenoids > methylerythritol phosphate (MEP) pathway > 4-hydroxy-3-methylbut-2-enyl diphosphate synthase (1); Secondary metabolism > terpenoids > methylerythritol phosphate (MEP) pathway > 4-hydroxy-3-methylbut-2-enyl diphosphate reductase (2)

Secondary metabolism > terpenoids > methylerythritol phosphate (MEP) pathway > 1-deoxy-d-xylulose 5-phosphate import (2):
CsaV3_3G009960, CsaV3_6G036230

Secondary metabolism > terpenoids > methylerythritol phosphate (MEP) pathway > 1-deoxy-D-xylulose 5-phosphate synthase (DXS) (4):
CsaV3_1G031250, CsaV3_6G005620, CsaV3_2G031800, CsaV3_3G006930

Secondary metabolism > terpenoids > methylerythritol phosphate (MEP) pathway > 1-deoxy-D-xylulose 5-phosphate reductase (DXR) (1):
CsaV3_1G001500

Secondary metabolism > terpenoids > methylerythritol phosphate (MEP) pathway > 4-diphosphocytidyl-2-C-methyl-D-erythritol synthase (1):
- CsaV3_3G006740

Secondary metabolism > terpenoids > methylerythritol phosphate (MEP) pathway > 4-diphosphocytidyl-2-C-methyl-D-erythritol kinase (1):
- CsaV3_1G041900

Secondary metabolism > terpenoids > methylerythritol phosphate (MEP) pathway > 2-C-methyl-D-erythritol 2,4-cyclodiphosphate synthase (1):
CsaV3_4G006100

Secondary metabolism > terpenoids > methylerythritol phosphate (MEP) pathway > 4-hydroxy-3-methylbut-2-enyl diphosphate synthase (1):
CsaV3_1G012820

Secondary metabolism > terpenoids > methylerythritol phosphate (MEP) pathway > 4-hydroxy-3-methylbut-2-enyl diphosphate reductase (2):
- CsaV3_2G014440
- CsaV3_7G010240
